NAD(+) biosynthesis in Cryobacterium psychrotolerans

Class: Cofactor biosynthesis. Proteins placed by automatic annotation (unreviewed entries).

Sub-pathway: iminoaspartate from L-aspartate (oxidase route)
Step 1 of 1: L-aspartate oxidase (EC 1.4.3.16). Genes: SAMN05216282_11423 (A0A1G9EZC6)
  L-aspartate + O2 = iminosuccinate + H2O2 [RHEA:25876]

Sub-pathway: nicotinate D-ribonucleotide from nicotinate
Step 1 of 1: nicotinate phosphoribosyltransferase (EC 6.3.4.21). Genes: SAMN05216282_11452 (A0A1G9F2Z3)
  5-phospho-alpha-D-ribose 1-diphosphate + nicotinate + ATP + H2O = nicotinate beta-D-ribonucleotide + ADP + phosphate + diphosphate [RHEA:36163]

Sub-pathway: quinolinate from L-kynurenine
Step 2 of 3: kynureninase (EC 3.7.1.3). Genes: SAMN05216282_102175 (A0A1G8YJK4)
  3-hydroxy-L-kynurenine + H2O = 3-hydroxyanthranilate + L-alanine + H(+) [RHEA:25143]
  L-kynurenine + H2O = anthranilate + L-alanine + H(+) [RHEA:16813]

Sub-pathway: quinolinate from iminoaspartate
Step 1 of 1: quinolinate synthase (EC 2.5.1.72). Genes: nadA (SAMN05216282_11424, A0A1G9EZS3)
  iminosuccinate + dihydroxyacetone phosphate = quinolinate + phosphate + 2 H2O + H(+) [RHEA:25888]

Sub-pathway: nicotinate D-ribonucleotide from quinolinate
Step 1 of 1: nicotinate-nucleotide diphosphorylase (carboxylating) (EC 2.4.2.19). Genes: SAMN05216282_11422 (A0A1G9EZ99)
  nicotinate beta-D-ribonucleotide + CO2 + diphosphate = quinolinate + 5-phospho-alpha-D-ribose 1-diphosphate + 2 H(+) [RHEA:12733]

Sub-pathway: deamido-NAD(+) from nicotinate D-ribonucleotide
Step 1 of 1: nicotinate-nucleotide adenylyltransferase (EC 2.7.7.18). Genes: nadD (SAMN05216282_11192, A0A1G9E9V4)
  nicotinate beta-D-ribonucleotide + ATP + H(+) = deamido-NAD(+) + diphosphate [RHEA:22860]

Sub-pathway: NAD(+) from deamido-NAD(+) (ammonia route)
Step 1 of 1: NAD(+) synthase (EC 6.3.1.5). Genes: nadE (SAMN05216282_11110, A0A1G9E3A3)
  deamido-NAD(+) + NH4(+) + ATP = AMP + diphosphate + NAD(+) + H(+) [RHEA:21188]
